Organism: Sorghum bicolor
Source: MapMan bin assignment (PLAZA 5.0)

DNA-binding factor (1):
LOC8064620

Regulatory protein (1):
- LOC110432969 (uncharacterized LOC110432969)

MapMan bin: Chromatin organisation > organelle machinery > plastid nucleoid-associated activities
Identifier: 12.6.2
Parent bin: Chromatin organisation > organelle machinery
Child terms with annotated genes: Chromatin organisation > organelle machinery > plastid nucleoid-associated activities > DNA-binding factor (PEND) (1); Chromatin organisation > organelle machinery > plastid nucleoid-associated activities > regulatory protein (TCP34) (1)
